Dimethylallyl diphosphate biosynthesis in Candidatus Nanopelagicus abundans

Class: Isoprenoid biosynthesis. Proteins placed by automatic annotation (unreviewed entries).

Sub-pathway: dimethylallyl diphosphate from (2E)-4-hydroxy-3-methylbutenyl diphosphate
Step 1 of 1: 4-hydroxy-3-methylbut-2-enyl diphosphate reductase (EC 1.17.7.4). Genes: ispH (B1sIIB91_04930, A0A249L5G6)
  isopentenyl diphosphate + 2 oxidized [2Fe-2S]-[ferredoxin] + H2O = (2E)-4-hydroxy-3-methylbut-2-enyl diphosphate + 2 reduced [2Fe-2S]-[ferredoxin] + 2 H(+) [RHEA:24488]
  dimethylallyl diphosphate + 2 oxidized [2Fe-2S]-[ferredoxin] + H2O = (2E)-4-hydroxy-3-methylbut-2-enyl diphosphate + 2 reduced [2Fe-2S]-[ferredoxin] + 2 H(+) [RHEA:24825]
